Organism: Utricularia gibba
Source: MapMan bin assignment (PLAZA 5.0)

P24 GPI-anchor complex (9):
unitig_0.g904, unitig_22.g6118, unitig_22.g6734, unitig_26.g10295, unitig_749.g13217, unitig_749.g14082, unitig_8.g2955, unitig_8.g3345, unitig_8.g4038

Membrane (2):
unitig_744.g24440, unitig_21.g20365

MapMan bin: Vesicle trafficking > ER export trafficking > protein cargo receptor activities
Identifier: 22.1.2
Parent bin: Vesicle trafficking > ER export trafficking
Child terms with annotated genes: Vesicle trafficking > ER export trafficking > protein cargo receptor activities > P24 GPI-anchor protein cargo receptor complex (9); Vesicle trafficking > ER export trafficking > protein cargo receptor activities > membrane protein cargo receptor (CNIH) (2)
